# Phenylalanine, tyrosine and tryptophan biosynthesis - Corynebacterium guangdongense
KEGG pathway cgf00400
Organism: Corynebacterium guangdongense (Prokaryotes > Bacteria > Actinomycetota > Corynebacterium)
Derived from the reference map by orthology, which does not show that the pathway is active here.
Class: Metabolism > Amino acid metabolism

Tryptophan biosynthesis, chorismate => tryptophan (module M00023, complete in this genome)
(1) Chorismate => Anthranilate. Chorismate + Ammonia <=> Anthranilate + Pyruvate + H2O (R00985, EC 4.1.3.27). Catalysed by anthranilate synthase component I: trpE (CGUA_12960); anthranilate synthase component II: trpG (CGUA_12965). Alternatively: Chorismate + L-Glutamine <=> Anthranilate + Pyruvate + L-Glutamate (R00986, EC 4.1.3.27). Catalysed by anthranilate synthase component I: trpE; anthranilate synthase component II: trpG.
(2) Anthranilate <=> N-(5-Phospho-D-ribosyl)anthranilate. N-(5-Phospho-D-ribosyl)anthranilate + Diphosphate <=> Anthranilate + 5-Phospho-alpha-D-ribose 1-diphosphate (R01073, EC 2.4.2.18). Catalysed by anthranilate phosphoribosyltransferase: trpGD (CGUA_12970).
(3) N-(5-Phospho-D-ribosyl)anthranilate <=> 1-(2-Carboxyphenylamino)-1-deoxy-D-ribulose 5-phosphate (R03509, EC 5.3.1.24). Catalysed by indole-3-glycerol phosphate synthase / phosphoribosylanthranilate isomerase: trpC2 (CGUA_12975); phosphoribosyl isomerase A: hisA (CGUA_08410).
(4) 1-(2-Carboxyphenylamino)-1-deoxy-D-ribulose 5-phosphate <=> Indoleglycerol phosphate. 1-(2-Carboxyphenylamino)-1-deoxy-D-ribulose 5-phosphate <=> Indoleglycerol phosphate + CO2 + H2O (R03508, EC 4.1.1.48). Catalysed by indole-3-glycerol phosphate synthase: trpC1 (CGUA_08380); indole-3-glycerol phosphate synthase / phosphoribosylanthranilate isomerase: trpC2.
(5) Indoleglycerol phosphate <=> L-Tryptophan. L-Serine + Indoleglycerol phosphate <=> L-Tryptophan + D-Glyceraldehyde 3-phosphate + H2O (R02722, EC 4.2.1.20). Catalysed by tryptophan synthase alpha chain: trpA (CGUA_12985); tryptophan synthase beta chain: trpB (CGUA_12980).

Shikimate pathway, phosphoenolpyruvate + erythrose-4P => chorismate (module M00022, partly present)
(1) Phosphoenolpyruvate + D-Erythrose 4-phosphate => 2-Dehydro-3-deoxy-D-arabino-heptonate 7-phosphate. Phosphoenolpyruvate + D-Erythrose 4-phosphate + H2O <=> 2-Dehydro-3-deoxy-D-arabino-heptonate 7-phosphate + Orthophosphate (R01826, EC 2.5.1.54). Catalysed by 3-deoxy-7-phosphoheptulonate synthase: aroG1 (CGUA_04535), aroG2 (CGUA_08790).
(2) 2-Dehydro-3-deoxy-D-arabino-heptonate 7-phosphate => 3-Dehydroquinate. 2-Dehydro-3-deoxy-D-arabino-heptonate 7-phosphate <=> 3-Dehydroquinate + Orthophosphate (R03083, EC 4.2.3.4). Catalysed by 3-dehydroquinate synthase: aroB (CGUA_07135).
(3) 3-Dehydroquinate <=> 3-Dehydroshikimate. 3-Dehydroquinate <=> 3-Dehydroshikimate + H2O (R03084, EC 4.2.1.10). Catalysed by 3-dehydroquinate dehydratase II: aroQ (CGUA_07130).
(4) 3-Dehydroshikimate <=> Shikimate. Reaction R02413. No gene is listed for this step.
(5) Shikimate => Shikimate 3-phosphate. ATP + Shikimate <=> ADP + Shikimate 3-phosphate (R02412, EC 2.7.1.71). Catalysed by shikimate kinase: aroK (CGUA_07140).
(6) Shikimate 3-phosphate <=> 5-O-(1-Carboxyvinyl)-3-phosphoshikimate. Phosphoenolpyruvate + Shikimate 3-phosphate <=> Orthophosphate + 5-O-(1-Carboxyvinyl)-3-phosphoshikimate (R03460, EC 2.5.1.19). Catalysed by 3-phosphoshikimate 1-carboxyvinyltransferase: aroA (CGUA_03445).
(7) 5-O-(1-Carboxyvinyl)-3-phosphoshikimate => Chorismate. 5-O-(1-Carboxyvinyl)-3-phosphoshikimate <=> Chorismate + Orthophosphate (R01714, EC 4.2.3.5). Catalysed by chorismate synthase: aroC (CGUA_07145).

Phenylalanine biosynthesis, chorismate => phenylpyruvate => phenylalanine (module M00024, partly present)
(1) Chorismate <=> Prephenate (R01715, EC 5.4.99.5). Catalysed by chorismate mutase: CGUA_03990.
(2) Prephenate => Phenylpyruvate. Prephenate <=> Phenylpyruvate + H2O + CO2 (R01373, EC 4.2.1.51). Catalysed by prephenate dehydratase: pheA (CGUA_12495).
(3) Phenylpyruvate <=> L-Phenylalanine. L-Phenylalanine + 2-Oxoglutarate <=> Phenylpyruvate + L-Glutamate (R00694, EC 2.6.1.9). Catalysed by histidinol-phosphate aminotransferase: pat (CGUA_00820), hisC (CGUA_08465).

Tyrosine biosynthesis, chorismate => HPP => tyrosine (module M00025, partly present)
(1) Chorismate <=> Prephenate. Reaction R01715 (CGUA_03990), as in step 1 of module M00024.
(2) Prephenate <=> 3-(4-Hydroxyphenyl)pyruvate. Prephenate + NAD+ <=> 3-(4-Hydroxyphenyl)pyruvate + CO2 + NADH + H+ (R01728, EC 1.3.1.12). Catalysed by prephenate dehydrogenase: CGUA_00860.
(3) 3-(4-Hydroxyphenyl)pyruvate <=> L-Tyrosine. L-Tyrosine + 2-Oxoglutarate <=> 3-(4-Hydroxyphenyl)pyruvate + L-Glutamate (R00734, EC 2.6.1.9). Catalysed by histidinol-phosphate aminotransferase: pat, hisC.

Further reactions
L-Arogenate => L-Phenylalanine. L-Arogenate <=> L-Phenylalanine + H2O + CO2 (R00691, EC 4.2.1.51). Catalysed by prephenate dehydratase: pheA.
Indoleglycerol phosphate <=> Indole. Indoleglycerol phosphate <=> Indole + D-Glyceraldehyde 3-phosphate (R02340, EC 4.2.1.20). Catalysed by tryptophan synthase alpha chain: trpA; tryptophan synthase beta chain: trpB.
Indole => L-Tryptophan. L-Serine + Indole <=> L-Tryptophan + H2O (R00674, EC 4.2.1.20). Catalysed by tryptophan synthase alpha chain: trpA; tryptophan synthase beta chain: trpB.

Modules complete in this genome
Tryptophan biosynthesis, chorismate => tryptophan (M00023)
